Coenzyme metabolism > phylloquinone biosynthesis > 1,4-dihydroxy-2-naphthoyl-CoA synthase (MenB/DHNS)
Allium sativum, MapMan bin assignment (PLAZA 5.0)

Identifier: 7.14.5
Parent bin: Coenzyme metabolism > phylloquinone biosynthesis

Genes assigned to this bin (1):
- Asa5G01671
